MapMan bin: DNA damage response > homologous recombination repair (HR)
Species: Panicum hallii
Database: MapMan bin assignment (PLAZA 5.0)
Identifier: 14.3
Parent bin: DNA damage response
Child terms with annotated genes: DNA damage response > homologous recombination repair (HR) > BRCA1-BARD1 DNA-damage response heterodimer (4); DNA damage response > homologous recombination repair (HR) > BRCC DNA-damage response complex (6); DNA damage response > homologous recombination repair (HR) > DNA resection MRE11-RAD50-NBS1 (MRN) complex (4); DNA damage response > homologous recombination repair (HR) > exonuclease (EXO1) (2); DNA damage response > homologous recombination repair (HR) > repair factor (MDC1) (2); DNA damage response > homologous recombination repair (HR) > Smc5-Smc6 complex (13); DNA damage response > homologous recombination repair (HR) > ssDNA endonuclease (COM1/SAE2) (1); DNA damage response > homologous recombination repair (HR) > single-strand annealing (SSA) pathway (3)

DNA damage response > homologous recombination repair (HR) > BRCA1-BARD1 DNA-damage response heterodimer (4):
- Pahal.3G217800
- Pahal.3G236200
- Pahal.5G213500
- Pahal.7G216900

DNA damage response > homologous recombination repair (HR) > BRCC DNA-damage response complex (6):
Pahal.3G196200 Pahal.3G434900 Pahal.4G013200 Pahal.4G325700 Pahal.5G484800 Pahal.8G232800

DNA damage response > homologous recombination repair (HR) > DNA resection MRE11-RAD50-NBS1 (MRN) complex (4):
Pahal.9G212800 Pahal.1G209100 Pahal.7G306300 Pahal.6G054800

DNA damage response > homologous recombination repair (HR) > exonuclease (EXO1) (2):
Pahal.3G068100 Pahal.5G137000

DNA damage response > homologous recombination repair (HR) > repair factor (MDC1) (2):
Pahal.3G116900, Pahal.5G024700

DNA damage response > homologous recombination repair (HR) > Smc5-Smc6 complex (13):
- Pahal.3G181100
- Pahal.2G186900
- Pahal.6G261500
- Pahal.5G539700
- Pahal.4G038400
- Pahal.9G364466
- Pahal.1G071500
- Pahal.8G016500
- Pahal.1G145800
- Pahal.5G539300
- Pahal.2G026300
- Pahal.3G015600
- Pahal.4G081700

DNA damage response > homologous recombination repair (HR) > ssDNA endonuclease (COM1/SAE2) (1):
- Pahal.4G083000

DNA damage response > homologous recombination repair (HR) > single-strand annealing (SSA) pathway (3):
- Pahal.2G141400
- Pahal.3G100500
- Pahal.5G075500
